KBase model GCF_000385565.1: Transport, Inner Membrane
Organism: Archaeoglobus sulfaticallidus PM70-1
14 reactions and 17 genes.
The model file names no subsystems; reactions are grouped by the subsystem or pathway that their identifiers have in BiGG, VMH, KEGG or MetaCyc, so a group may be only a fragment of its pathway.

1. Cob(1)alamin transport via ABC system, EC 3.6.3.33
   H2O [cytosol] + ATP [cytosol] + Cbl [extracellular space] => ADP [cytosol] + Phosphate [cytosol] + H+ [cytosol] + Cbl [cytosol]
   Genes: ASULF_RS04645 and ASULF_RS04650 and ASULF_RS04575

2. nonpolar-amino-acid-transporting ATPase, EC 3.6.3.22
   H2O [cytosol] + ATP [cytosol] + L-Leucine [extracellular space] => ADP [cytosol] + Phosphate [cytosol] + H+ [cytosol] + L-Leucine [cytosol]
   Genes: (ASULF_RS01175 and ASULF_RS08695 and ASULF_RS09055) or (ASULF_RS09045 and ASULF_RS08675) or (ASULF_RS09050 and ASULF_RS08690) or (ASULF_RS08680 and ASULF_RS09040) or ASULF_RS08685

3. ethanesulfonate transport via ABC system
   H2O [cytosol] + ATP [cytosol] + ethanesulfonate [extracellular space] => ADP [cytosol] + Phosphate [cytosol] + H+ [cytosol] + ethanesulfonate [cytosol]
   Genes: ASULF_RS01790

4. ATP phosphohydrolase (taurine-importing), EC 3.6.3.36, 3.A.1.17.-
   H2O [cytosol] + ATP [cytosol] + Taurine [extracellular space] => ADP [cytosol] + Phosphate [cytosol] + H+ [cytosol] + Taurine [cytosol]
   Genes: ASULF_RS01790

5. Isethionate transport via ABC system
   H2O [cytosol] + ATP [cytosol] + Isethionate [extracellular space] => ADP [cytosol] + Phosphate [cytosol] + H+ [cytosol] + Isethionate [cytosol]
   Genes: ASULF_RS01790

6. butanesulfonate transport via ABC system
   H2O [cytosol] + ATP [cytosol] + butanesulfonate [extracellular space] => ADP [cytosol] + Phosphate [cytosol] + H+ [cytosol] + butanesulfonate [cytosol]
   Genes: ASULF_RS01790

7. monosaccharide-transporting ATPase, EC 3.6.3.17
   H2O [cytosol] + ATP [cytosol] + D-Ribose [extracellular space] => ADP [cytosol] + Phosphate [cytosol] + H+ [cytosol] + D-Ribose [cytosol]
   Genes: ASULF_RS10225

8. sulfoacetate transport via ABC system
   H2O [cytosol] + ATP [cytosol] + Sulfoacetate [extracellular space] => ADP [cytosol] + Phosphate [cytosol] + H+ [cytosol] + Sulfoacetate [cytosol]
   Genes: ASULF_RS01790

9. nonpolar-amino-acid-transporting ATPase, EC 3.6.3.22
   H2O [cytosol] + ATP [cytosol] + L-Isoleucine [extracellular space] => ADP [cytosol] + Phosphate [cytosol] + H+ [cytosol] + L-Isoleucine [cytosol]
   Genes: (ASULF_RS01175 and ASULF_RS08695 and ASULF_RS09055) or (ASULF_RS09045 and ASULF_RS08675) or (ASULF_RS09050 and ASULF_RS08690) or (ASULF_RS08680 and ASULF_RS09040)

10. methanesulfonate transport via ABC system
   H2O [cytosol] + ATP [cytosol] + methanesulfonate [extracellular space] => ADP [cytosol] + Phosphate [cytosol] + H+ [cytosol] + methanesulfonate [cytosol]
   Genes: ASULF_RS01790

11. ATP phosphohydrolase (polar-amino-acid-importing), EC 3.6.3.21, 7.4.2.1
   H2O [cytosol] + ATP [cytosol] + L-Glutamine [extracellular space] => ADP [cytosol] + Phosphate [cytosol] + L-Glutamine [cytosol] + H+ [cytosol]
   Genes: ASULF_RS03920 and ASULF_RS03925

12. nonpolar-amino-acid-transporting ATPase, EC 3.6.3.22
   H2O [cytosol] + ATP [cytosol] + L-Valine [extracellular space] => ADP [cytosol] + Phosphate [cytosol] + H+ [cytosol] + L-Valine [cytosol]
   Genes: (ASULF_RS01175 and ASULF_RS08695 and ASULF_RS09055) or (ASULF_RS08675 and ASULF_RS09045) or (ASULF_RS09050 and ASULF_RS08690) or (ASULF_RS08680 and ASULF_RS09040)

13. D-glucose transport via PEP:Pyr PTS
   D-Glucose [extracellular space] + Phosphoenolpyruvate [cytosol] => Pyruvate [cytosol] + D-glucose-6-phosphate [cytosol]

14. manganese transport in via proton symport, EC 2.A.55.-.-
   Mn2+ [extracellular space] + H+ [extracellular space] => Mn2+ [cytosol] + H+ [cytosol]